Organism: Selaginella moellendorffii
Source: MapMan bin assignment (PLAZA 5.0)

Assembly platform component TRA1 (1):
SMO147G0347

Component ADA1 (2):
SMO147G0396 SMO196G0186

Component HAF/TAF1 (1):
SMO118G0440

Component SPT3/TAF13 (1):
SMO172G0161

MapMan bin: RNA biosynthesis > RNA polymerase II-dependent transcription > transcription co-activation > SAGA complex > SPT recruitment module
Identifier: 15.3.4.3.3
Parent bin: RNA biosynthesis > RNA polymerase II-dependent transcription > transcription co-activation > SAGA complex
Child terms with annotated genes: RNA biosynthesis > RNA polymerase II-dependent transcription > transcription co-activation > SAGA complex > SPT recruitment module > assembly platform component TRA1 (1); RNA biosynthesis > RNA polymerase II-dependent transcription > transcription co-activation > SAGA complex > SPT recruitment module > component ADA1 (2); RNA biosynthesis > RNA polymerase II-dependent transcription > transcription co-activation > SAGA complex > SPT recruitment module > component HAF/TAF1 (1); RNA biosynthesis > RNA polymerase II-dependent transcription > transcription co-activation > SAGA complex > SPT recruitment module > component SPT3/TAF13 (1)
